Organism: Amazona guildingii. Proteins placed by automatic annotation (unreviewed entries).

Member: tRNA carboxymethyluridine synthase (EC 2.3.1.311). Genes: Elp3 (AMAGUI_R08272, A0A7L0MEY3)
  uridine(34) in tRNA + acetyl-CoA + S-adenosyl-L-methionine + H2O = 5-(carboxymethyl)uridine(34) in tRNA + 5'-deoxyadenosine + L-methionine + CoA + 2 H(+) [RHEA:61020]
Other members. Genes: Elp6 (AMAGUI_R10905, A0A7L0LYB7), Elp2 (AMAGUI_R02356, A0A7L0M634), Urm1 (AMAGUI_R04812, A0A7L0M6B4), Elp1 (AMAGUI_R03802, A0A7L0MG54), Elp4 (AMAGUI_R04234, A0A7L0MMF8)

Pathway: 5-methoxycarbonylmethyl-2-thiouridine-tRNA biosynthesis (trna modification) in Amazona guildingii.
